Ubiquinone biosynthesis in Aequoribacter fuscus IMCC3088

Genome GCF_009910365.1 (Gammaproteobacteria); 9 of 9 orthologous groups present.

- UbiC, Chorismate lyase (COG3161; EC 4.1.3.40): EYZ66_RS14000 (WP_009577088.1, 183 aa)
- UbiA, 4-hydroxybenzoate polyprenyltransferase (COG0382; EC 2.5.1.39): EYZ66_RS14005 (WP_009577087.1, 289 aa)
- UbiD, 3-polyprenyl-4-hydroxybenzoate decarboxylase catalytic subunit (COG0043; EC 4.1.1.98): EYZ66_RS11875 (WP_009577229.1, 494 aa)
- UbiX, 3-polyprenyl-4-hydroxybenzoate decarboxylase partner subunit (COG0163; EC 2.5.1.129): EYZ66_RS12170 (WP_009575978.1, 191 aa)
- UbiH, 2-polyprenyl-6-methoxyphenol hydroxylase (COG0654; EC 1.14.13.240): EYZ66_RS08215 (WP_009576648.1, 517 aa), EYZ66_RS12295 (WP_009576003.1, 398 aa), EYZ66_RS12300 (WP_009576004.1, 404 aa)
- AarF, Probable protein kinase of UbiI (COG0661): EYZ66_RS03555 (WP_009576576.1, 464 aa), EYZ66_RS03560 (WP_009576575.1, 442 aa), EYZ66_RS13285 (WP_009575274.1, 529 aa)
- UbiG, 2-polyprenyl-6-hydroxyphenol methylase (COG2227; EC 2.1.1.222): EYZ66_RS10345 (WP_009574986.1, 235 aa)
- COQ7, Demethoxyubiquinone hydroxylase (COG2941; EC 1.14.99.60): EYZ66_RS00655 (WP_009575083.1, 222 aa)
- COQ4, Ubiquinone biosynthesis protein COQ4 (COG5031; EC 4.1.1.130): EYZ66_RS04015 (WP_009574771.1, 295 aa), EYZ66_RS07130 (WP_009575356.1, 234 aa)
